Organism: Pyrenophora seminiperda CCB06. Proteins placed by automatic annotation (unreviewed entries).

Sub-pathway: acetoacetate and fumarate from L-phenylalanine
Step 6 of 6: fumarylacetoacetase (EC 3.7.1.2). Genes: GMOD_00010421 (A0A3M7M054), GMOD_00002915 (A0A3M7M3D6)
  4-fumarylacetoacetate + H2O = acetoacetate + fumarate + H(+) [RHEA:10244]

Not placed at a step:
Other members. Genes: GMOD_00002200 (A0A3M7LXA9), GMOD_00001135 (A0A3M7LYF1), GMOD_00002914 (A0A3M7M3M9)

Pathway: L-phenylalanine degradation (amino-acid degradation) in Pyrenophora seminiperda CCB06.
